UMP biosynthesis via de novo pathway in Pantoea latae

Class: Pyrimidine metabolism. Proteins placed by automatic annotation (unreviewed entries).

Sub-pathway: (S)-dihydroorotate from bicarbonate
Step 1 of 3: carbamoyl-phosphate synthase (glutamine-hydrolyzing) (EC 6.3.5.5); glutaminase (EC 3.5.1.2). Genes: carA (B2J69_09525, A0A1V9DKK8)
  hydrogencarbonate + L-glutamine + 2 ATP + H2O = carbamoyl phosphate + L-glutamate + 2 ADP + phosphate + 2 H(+) [RHEA:18633]
  L-glutamine + H2O = L-glutamate + NH4(+) [RHEA:15889]
Step 1 of 3: carbamoyl-phosphate synthase (glutamine-hydrolyzing) (EC 6.3.5.5); carbamoyl-phosphate synthase (ammonia) (EC 6.3.4.16). Genes: carB (B2J69_09520, A0A1V9DKI2)
  hydrogencarbonate + L-glutamine + 2 ATP + H2O = carbamoyl phosphate + L-glutamate + 2 ADP + phosphate + 2 H(+) [RHEA:18633]
  hydrogencarbonate + NH4(+) + 2 ATP = carbamoyl phosphate + 2 ADP + phosphate + 2 H(+) [RHEA:18029]
Step 2 of 3: aspartate carbamoyltransferase (EC 2.1.3.2). Genes: pyrB (B2J69_04600, A0A1V9DN57)
  carbamoyl phosphate + L-aspartate = N-carbamoyl-L-aspartate + phosphate + H(+) [RHEA:20013]
Step 3 of 3: dihydroorotase (EC 3.5.2.3). Genes: pyrC (B2J69_01495, A0A1V9DPD1)
  (S)-dihydroorotate + H2O = N-carbamoyl-L-aspartate + H(+) [RHEA:24296]

Sub-pathway: orotate from (S)-dihydroorotate (quinone route)
Step 1 of 1: dihydroorotate dehydrogenase (quinone) (EC 1.3.5.2). Genes: pyrD (B2J69_01990, A0A1V9DPK9)
  (S)-dihydroorotate + a quinone = orotate + a quinol [RHEA:30187]

Sub-pathway: UMP from orotate
Step 1 of 2: orotate phosphoribosyltransferase (EC 2.4.2.10). Genes: pyrE (B2J69_07130, A0A1V9DMA8)
  orotidine 5'-phosphate + diphosphate = orotate + 5-phospho-alpha-D-ribose 1-diphosphate [RHEA:10380]
Step 2 of 2: orotidine-5'-phosphate decarboxylase (EC 4.1.1.23). Genes: pyrF (B2J69_08050, A0A1V9DLR1)
  orotidine 5'-phosphate + H(+) = UMP + CO2 [RHEA:11596]
